A KEGG organism pathway
Organism: Polynucleobacter paneuropaeus (Prokaryotes > Bacteria > Betaproteobacteria > Polynucleobacter)
Genes are placed on KEGG's reference pathway by orthology. The organism may not use every step.

Reactions:
  (2E)-5-Methylhexa-2,4-dienoyl-CoA => 3-Hydroxy-5-methylhex-4-enoyl-CoA. (2E)-5-Methylhexa-2,4-dienoyl-CoA + H2O <=> 3-Hydroxy-5-methylhex-4-enoyl-CoA (R08093, EC 4.2.1.17). Catalysed by enoyl-CoA hydratase: DPM16_00830.
  cis-2-Methyl-5-isopropylhexa-2,5-dienoyl-CoA => 3-Hydroxy-2,6-dimethyl-5-methylene-heptanoyl-CoA. cis-2-Methyl-5-isopropylhexa-2,5-dienoyl-CoA + H2O <=> 3-Hydroxy-2,6-dimethyl-5-methylene-heptanoyl-CoA (R06411, EC 4.2.1.17). Catalysed by enoyl-CoA hydratase: DPM16_00830.
  trans-2-Methyl-5-isopropylhexa-2,5-dienoyl-CoA => 3-Hydroxy-2,6-dimethyl-5-methylene-heptanoyl-CoA. trans-2-Methyl-5-isopropylhexa-2,5-dienoyl-CoA + H2O <=> 3-Hydroxy-2,6-dimethyl-5-methylene-heptanoyl-CoA (R06412, EC 4.2.1.17). Catalysed by enoyl-CoA hydratase: DPM16_00830.

This pathway is Pinene, camphor and geraniol degradation - Polynucleobacter paneuropaeus.
KEGG pathway poh00907
Class: Metabolism > Metabolism of terpenoids and polyketides
